Organism: Aeromicrobium chenweiae. Proteins placed by automatic annotation (unreviewed entries).

Sub-pathway: carbamoyl phosphate from L-arginine
Step 1 of 2: arginine deiminase (EC 3.5.3.6). Genes: arcA (C3E78_09065, A0A2S0WM04)
  L-arginine + H2O = L-citrulline + NH4(+) [RHEA:19597]

Pathway: L-arginine degradation via ADI pathway (amino-acid degradation) in Aeromicrobium chenweiae.
